Histidine metabolism - Bradyrhizobium vignae
KEGG pathway bvz00340
Organism: Bradyrhizobium vignae (Prokaryotes > Bacteria > Alphaproteobacteria > Bradyrhizobium)
The steps and any description are KEGG's general ones. This genome's genes are matched to them by orthology.
Class: Metabolism > Amino acid metabolism

[Histidine biosynthesis, PRPP => histidine (module M00026, complete in this genome)]
(1) 5-Phospho-alpha-D-ribose 1-diphosphate <=> 1-(5-Phospho-D-ribosyl)-ATP. 1-(5-Phospho-D-ribosyl)-ATP + Diphosphate <=> ATP + 5-Phospho-alpha-D-ribose 1-diphosphate (R01071, EC 2.4.2.17). Catalysed by ATP phosphoribosyltransferase: hisG (BRAD3257_1115); ATP phosphoribosyltransferase regulatory subunit: hisZ (BRAD3257_1116).
(2) 1-(5-Phospho-D-ribosyl)-ATP => Phosphoribosyl-AMP. 1-(5-Phospho-D-ribosyl)-ATP + H2O <=> Phosphoribosyl-AMP + Diphosphate (R04035, EC 3.6.1.31). Catalysed by phosphoribosyl-ATP pyrophosphohydrolase: hisE (BRAD3257_0187), hisE (BRAD3257_8378).
(3) Phosphoribosyl-AMP => 5-(5-Phospho-D-ribosylaminoformimino)-1-(5-phosphoribosyl)-imidazole-4-carboxamide. Phosphoribosyl-AMP + H2O <=> 5-(5-Phospho-D-ribosylaminoformimino)-1-(5-phosphoribosyl)-imidazole-4-carboxamide (R04037, EC 3.5.4.19). Catalysed by phosphoribosyl-AMP cyclohydrolase: hisI (BRAD3257_3585).
(4) 5-(5-Phospho-D-ribosylaminoformimino)-1-(5-phosphoribosyl)-imidazole-4-carboxamide <=> N-(5'-Phospho-D-1'-ribulosylformimino)-5-amino-1-(5''-phospho-D-ribosyl)-4-imidazolecarboxamide (R04640, EC 5.3.1.16). Catalysed by phosphoribosylformimino-5-aminoimidazole carboxamide ribotide isomerase: hisA (BRAD3257_0189).
(5) N-(5'-Phospho-D-1'-ribulosylformimino)-5-amino-1-(5''-phospho-D-ribosyl)-4-imidazolecarboxamide => D-erythro-1-(Imidazol-4-yl)glycerol 3-phosphate. N-(5'-Phospho-D-1'-ribulosylformimino)-5-amino-1-(5''-phospho-D-ribosyl)-4-imidazolecarboxamide + L-Glutamine <=> D-erythro-1-(Imidazol-4-yl)glycerol 3-phosphate + 1-(5'-Phosphoribosyl)-5-amino-4-imidazolecarboxamide + L-Glutamate (R04558, EC 4.3.2.10). Catalysed by imidazole glycerol-phosphate synthase subunit HisF: hisF (BRAD3257_0188); imidazole glycerol-phosphate synthase subunit HisH: hisH (BRAD3257_0190).
(6) D-erythro-1-(Imidazol-4-yl)glycerol 3-phosphate => 3-(Imidazol-4-yl)-2-oxopropyl phosphate. D-erythro-1-(Imidazol-4-yl)glycerol 3-phosphate <=> 3-(Imidazol-4-yl)-2-oxopropyl phosphate + H2O (R03457, EC 4.2.1.19). Catalysed by imidazoleglycerol-phosphate dehydratase: hisB (BRAD3257_0192).
(7) 3-(Imidazol-4-yl)-2-oxopropyl phosphate <=> L-Histidinol phosphate. L-Histidinol phosphate + 2-Oxoglutarate <=> 3-(Imidazol-4-yl)-2-oxopropyl phosphate + L-Glutamate (R03243, EC 2.6.1.9). Catalysed by histidinol-phosphate aminotransferase: hisC (BRAD3257_0911).
(8) L-Histidinol phosphate => L-Histidinol. L-Histidinol phosphate + H2O <=> L-Histidinol + Orthophosphate (R03013, EC 3.1.3.15). Catalysed by histidinol-phosphatase: BRAD3257_1028.
(9) L-Histidinol => L-Histidinal. L-Histidinol + NAD+ <=> L-Histidinal + NADH + H+ (R03012, EC 1.1.1.23). Catalysed by histidinol dehydrogenase: hisD (BRAD3257_8430).
(10) L-Histidinal => L-Histidine. L-Histidinal + H2O + NAD+ <=> L-Histidine + NADH + H+ (R01163, EC 1.1.1.23). Catalysed by histidinol dehydrogenase: hisD.

[Histidine degradation, histidine => N-formiminoglutamate => glutamate (module M00045, partly present)]
(1) L-Histidine => Urocanate. L-Histidine <=> Urocanate + Ammonia (R01168, EC 4.3.1.3). Catalysed by histidine ammonia-lyase: hutH (BRAD3257_2914).
(2) Urocanate => 4-Imidazolone-5-propanoate. 4-Imidazolone-5-propanoate <=> Urocanate + H2O (R02914, EC 4.2.1.49). Catalysed by urocanate hydratase: hutU (BRAD3257_2915).
(3) 4-Imidazolone-5-propanoate => N-Formimino-L-glutamate. 4-Imidazolone-5-propanoate + H2O <=> N-Formimino-L-glutamate (R02288, EC 3.5.2.7). Catalysed by imidazolonepropionase: hutI (BRAD3257_2913).
(4) N-Formimino-L-glutamate => N-Formyl-L-glutamate. N-Formimino-L-glutamate + H2O <=> N-Formyl-L-glutamate + Ammonia (R02286, EC 3.5.3.13). Catalysed by formimidoylglutamate deiminase: BRAD3257_2912.
(5) N-Formyl-L-glutamate => L-Glutamate. Reaction R00525. No gene is listed for this step.

[Further reactions]
- L-Histidine => Hercynine. L-Histidine + 3 S-Adenosyl-L-methionine + H+ <=> Hercynine + 3 S-Adenosyl-L-homocysteine (R01169, EC 2.1.1.44). Catalysed by L-histidine Nalpha-methyltransferase: egtD (BRAD3257_3394).
- Imidazole-4-acetaldehyde => Imidazole-4-acetate. Imidazole-4-acetaldehyde + NAD+ + H2O <=> Imidazole-4-acetate + NADH + H+ (R04065, EC 1.2.1.3). Catalysed by aldehyde dehydrogenase (NAD+): dhaS (BRAD3257_1044), ald (BRAD3257_1793), puuC (BRAD3257_2293), ald (BRAD3257_2370), dhaS (BRAD3257_2382), ald (BRAD3257_4950), ald (BRAD3257_5891).
- N-Methylhistamine => Methylimidazole acetaldehyde. N-Methylhistamine + H2O + Oxygen <=> Methylimidazole acetaldehyde + Ammonia + Hydrogen peroxide (R04674, EC 1.4.3.4). Catalysed by monoamine oxidase: BRAD3257_0299.

[Modules complete in this genome]
- Histidine biosynthesis, PRPP => histidine (M00026)
